Pathway: Oxidative phosphorylation - Nonlabens ulvanivorans
KEGG pathway nul00190
Organism: Nonlabens ulvanivorans (Prokaryotes > Bacteria > Bacteroidota > Nonlabens)
Projected from a reference pathway through KEGG orthologs, so not all of it need apply to this organism.
Only part of this genome's gene assignments is listed here.
Class: Metabolism > Energy metabolism

Reactions:
* Succinate + Quinone => Fumarate + Hydroquinone. Quinone + Succinate <=> Hydroquinone + Fumarate (R02164, EC 1.3.5.1). Catalysed by succinate dehydrogenase flavoprotein subunit: R1T42_12200; succinate dehydrogenase iron-sulfur subunit: R1T42_12195; succinate dehydrogenase cytochrome b subunit: R1T42_12205.

Other genes on the map:
* R1T42_02265: cbb3-type cytochrome c oxidase N-terminal domain-containing protein [K00406]
* R1T42_08910: cytochrome ubiquinol oxidase subunit I [K00425; EC 7.1.1.7]
* cydB (R1T42_08915): cytochrome d ubiquinol oxidase subunit II [K00426; EC 7.1.1.7]
* ppk1 (R1T42_02420): polyphosphate kinase 1 [K00937; EC 2.7.4.1]
* ppk1 (R1T42_03545): polyphosphate kinase 1 [K00937; EC 2.7.4.1]
* ppk1 (R1T42_05630): polyphosphate kinase 1 [K00937; EC 2.7.4.1]
* R1T42_06615: inorganic diphosphatase [K01507; EC 3.6.1.1]
* atpB (R1T42_11445): F-type H+-transporting ATPase subunit a [K02108]
* atpE (R1T42_11440): F-type H+-transporting ATPase subunit c [K02110]
* atpA (R1T42_11425): F0F1 ATP synthase subunit alpha [K02111; EC 7.1.2.2, 7.2.2.1]
* atpD (R1T42_11220): F0F1 ATP synthase subunit beta [K02112; EC 7.1.2.2, 7.2.2.1]
* atpH (R1T42_11430): F-type H+-transporting ATPase subunit delta [K02113]
* R1T42_11215: F0F1 ATP synthase subunit epsilon [K02114]
* atpG (R1T42_11420): F-type H+-transporting ATPase subunit gamma [K02115]
* cyoE (R1T42_10970): heme o synthase [K02257; EC 2.5.1.141]
* R1T42_03820: COX15\/CtaA family protein [K02259; EC 1.17.99.9]
* R1T42_10395: cbb3-type cytochrome c oxidase subunit I [K02274; EC 7.1.1.9]
* R1T42_10400: cytochrome c oxidase subunit II [K02275; EC 7.1.1.9]
* R1T42_10960: cytochrome c oxidase subunit 3 [K02276; EC 7.1.1.9]
* R1T42_10965: cytochrome c oxidase subunit 3 [K02276; EC 7.1.1.9]
* ccoN (R1T42_02255): cytochrome-c oxidase, cbb3-type subunit I [K15862; EC 7.1.1.9]

Modules complete in this genome:
* Cytochrome c oxidase, cbb3-type (M00156)
* Cytochrome c oxidase, prokaryotes (M00155)
* F-type ATPase, prokaryotes and chloroplasts (M00157)
